Agmatine biosynthesis in Marinobacter adhaerens HP15

Class: Amine and polyamine biosynthesis. Proteins placed by automatic annotation (unreviewed entries).

Sub-pathway: agmatine from L-arginine
Step 1 of 1: arginine decarboxylase (EC 4.1.1.19). Genes: speA (HP15_272, E4PKZ4)
  L-arginine + H(+) = agmatine + CO2 [RHEA:17641]
